A KEGG organism pathway
Organism: Paraperibacillus marinus (Prokaryotes > Bacteria > Bacilli > Paraperibacillus)
Derived from the reference map by orthology, which does not show that the pathway is active here.
Only part of this genome's gene assignments is listed here.

Genes
ligA (V1498_02200): DNA ligase (NAD+) [K01972; EC 6.5.1.2]
dnaB (V1498_20515): replicative DNA helicase [K02314; EC 5.6.2.3]
dnaB (V1498_21985): replicative DNA helicase [K02314; EC 5.6.2.3]
dnaG (V1498_06420): DNA primase [K02316; EC 2.7.7.101]
polA (V1498_05190): DNA polymerase I [K02335; EC 2.7.7.7]
dnaE (V1498_05110): DNA polymerase III subunit alpha [K02337; EC 2.7.7.7]
dnaN (V1498_00010): DNA polymerase III subunit beta [K02338; EC 2.7.7.7]
dnaN (V1498_11595): DNA polymerase III subunit beta [K02338; EC 2.7.7.7]
holB (V1498_00190): DNA polymerase III subunit delta' [K02341; EC 2.7.7.7]
dnaX (V1498_00115): DNA polymerase III subunit gamma/tau [K02343; EC 2.7.7.7]
ssb (V1498_20885): single-strand DNA-binding protein [K03111]
ssb (V1498_22045): single-strand DNA-binding protein [K03111]

The pathway described above: DNA replication - Paraperibacillus marinus
KEGG pathway pmaf03030
Class: Genetic Information Processing > Replication and repair

A complex network of interacting proteins and enzymes is required for DNA replication. Generally, DNA replication follows a multistep enzymatic pathway. At the DNA replication fork, a DNA helicase (DnaB or MCM complex) precedes the DNA synthetic machinery and unwinds the duplex parental DNA in cooperation with the SSB or RPA. On the leading strand, replication occurs continuously in a 5 to 3 direction, whereas on the lagging strand, DNA replication occurs discontinuously by synthesis and joining of short Okazaki fragments. In prokaryotes, the leading strand replication apparatus consists of a DNA polymerase (pol III core), a sliding clamp (beta), and a clamp loader (gamma delta complex). The DNA primase (DnaG) is needed to form RNA primers. Normally, during replication of the lagging-strand DNA template, an RNA primer is removed either by an RNase H or by the 5 to 3 exonuclease activity of DNA pol I, and the DNA ligase joins the Okazaki fragments. In eukaryotes, three DNA polymerases (alpha, delta, and epsilon) have been identified. DNA primase forms a permanent complex with DNA polymerase alpha. PCNA and RFC function as a clamp and a clamp loader. FEN 1 and RNase H1 remove the RNA from the Okazaki fragments and DNA ligase I joins the DNA.
